A KEGG organism pathway
Organism: Clostridium argentinense (Prokaryotes > Bacteria > Clostridia > Clostridium)
Derived from the reference map by orthology, which does not show that the pathway is active here.

Genes
RSJ17_03600: DNA-directed RNA polymerase subunit beta [K03043; EC 2.7.7.6]
RSJ17_03605: DNA-directed RNA polymerase subunit beta' [K03046; EC 2.7.7.6]
RSJ17_03785: DNA-directed RNA polymerase subunit alpha [K03040; EC 2.7.7.6]
RSJ17_09010: DNA-directed RNA polymerase subunit omega [K03060; EC 2.7.7.6]

The pathway described above: RNA polymerase - Clostridium argentinense
KEGG pathway carg03020
Class: Genetic Information Processing > Transcription
